# Dioxin degradation - Paraburkholderia hospita
KEGG pathway phs00621
Organism: Paraburkholderia hospita (Prokaryotes > Bacteria > Betaproteobacteria > Paraburkholderia)
Genes are placed on KEGG's reference pathway by orthology. The organism may not use every step.
Class: Metabolism > Xenobiotics biodegradation and metabolism

Dioxins and dioxin-like compounds, including PCDDs, PCDFs and PCBs, are persistent organic pollutants (POPs) that are resistant to environmental degradation. However, POPs can be degraded by certain microorganisms with acquisition of a novel set of enzymes, such as biphenyl degradation by Paraburkholderia xenovorans LB400 involving four novel enzymes encoded in operon-like structures. DDT, another POP, and carbazol are also known to be degraded in similar pathways.

[Reactions]
  2-Hydroxy-2,4-pentadienoate => 4-Hydroxy-2-oxopentanoate. 2-Hydroxy-2,4-pentadienoate + H2O <=> 4-Hydroxy-2-oxopentanoate (R02601, EC 4.2.1.80). Catalysed by 2-keto-4-pentenoate hydratase: C2L64_35630, C2L64_32515, C2L64_07175.
  4-Hydroxy-2-oxopentanoate => Pyruvate + Acetaldehyde. Acetaldehyde + Pyruvate <=> 4-Hydroxy-2-oxopentanoate (R00750, EC 4.1.3.39). Catalysed by 4-hydroxy 2-oxovalerate aldolase: dmpG (C2L64_35640).
  Acetaldehyde => Acetyl-CoA. Acetaldehyde + CoA + NAD+ <=> Acetyl-CoA + NADH + H+ (R00228, EC 1.2.1.10). Catalysed by acetaldehyde dehydrogenase: C2L64_35635.
  2-Hydroxymuconate <=> gamma-Oxalocrotonate (R03966, EC 5.3.2.6). Catalysed by 4-oxalocrotonate tautomerase: C2L64_41055, C2L64_41060, C2L64_41115, C2L64_27455, C2L64_33390, C2L64_07340.

[Compounds on the reference map, across all species]
Pyruvate; Acetyl-CoA; Acetaldehyde; Catechol; Anthranilate; Benzoate; 2-Hydroxy-2,4-pentadienoate; Salicylate; 2-Hydroxy-6-oxo-6-phenylhexa-2,4-dienoate; 4-Chlorobenzoate; 2-Hydroxymuconate; Biphenyl-2,3-diol; 4-Chlorophenylacetate; gamma-Oxalocrotonate; 2,2',3-Trihydroxybiphenyl; 4-Hydroxy-2-oxopentanoate; 1,1-Dichloro-2,2-bis(4-chlorophenyl)ethylene; DDT; 4-Chlorobiphenyl; cis-2,3-Dihydro-2,3-dihydroxy-4'-chlorobiphenyl; 2,3-Dihydroxy-4'-chlorobiphenyl; 2-Hydroxy-6-oxo-6-(4'-chlorophenyl)-hexa-2,4-dienoate; Biphenyl; cis-2,3-Dihydro-2,3-dihydroxybiphenyl; 1,1-Dichloro-2-(dihydroxy-4'-chlorophenyl)-2-(4'-chlorophenyl)ethylene; 6-Oxo-2-hydroxy-7-(4'-chlorophenyl)-3,8,8-trichloroocta-2E,4E,7E-trienoate; 2-(4'-Chlorophenyl)-3,3-dichloropropenoate; 2,3,7,8-Tetrachlorodibenzodioxin; Dibenzofuran; 2-Hydroxy-6-oxo-6-(2-hydroxyphenyl)-hexa-2,4-dienoate; Dibenzo-p-dioxin; 2,2',3-Trihydroxydiphenylether; 2-Hydroxy-6-oxo-6-(2-hydroxyphenoxy)-hexa-2,4-dienoate; Carbazole; 2'-Aminobiphenyl-2,3-diol; 2-Hydroxy-6-oxo-(2'-aminophenyl)-hexa-2,4-dienoate; 3,4,3',4'-Tetrachlorobiphenyl; 2-Hydroxy-3-chloropenta-2,4-dienoate; 3,3',4,4',5-Pentachlorobiphenyl; 1,2,3,7,8-Pentachlorodibenzodioxin; 1,2,3,4,7,8-Hexachlorodibenzodioxin; 1,2,3,6,7,8-Hexachlorodibenzodioxin; 1,2,3,7,8,9-Hexachlorodibenzodioxin; 1,2,3,4,6,7,8-Heptachlorodibenzodioxin; 2,3,7,8-Tetrachlorodibenzofuran; 1,2,3,7,8-Pentachlorodibenzofuran; 2,3,4,7,8-Pentachlorodibenzofuran; 1,2,3,4,7,8-Hexachlorodibenzofuran; 1,2,3,7,8,9-Hexachlorodibenzofuran; 1,2,3,6,7,8-Hexachlorodibenzofuran; 2,3,4,6,7,8-Hexachlorodibenzofuran; 1,2,3,4,6,7,8-Heptachlorodibenzofuran; 1,2,3,4,7,8,9-Heptachlorodibenzofuran; 1,2,3,4,6,7,8,9-Octachlorodibenzofuran; 3,4,4',5-Tetrachlorobiphenyl; 3,4,5,3',4',5'-Hexachlorobiphenyl; 2,3,4,3',4'-Pentachlorobiphenyl; 2,3,4,4',5-Pentachlorobiphenyl; 2,3',4,4',5-Pentachlorobiphenyl; 2,3',4,4',5'-Pentachlorobiphenyl; 2,3,3',4,4',5-Hexachlorobiphenyl; 2,3,3',4,4',5'-Hexachlorobiphenyl; 2,3',4,4',5,5'-Hexachlorobiphenyl; 2,3,3',4,4',5,5'-Heptachlorobiphenyl; 1,2,3,4,6,7,8,9-Octachlorodibenzo-p-dioxin; cis-3-[2,2-Dichloro-1-(4-chlorophenyl)vinyl]-6-chlorocyclohexa-3,5-diene-1,2-diol

[Related pathways]
  Citrate cycle (TCA cycle); Tyrosine metabolism; Benzoate degradation; Fluorobenzoate degradation; Pyruvate metabolism; Aminobenzoate degradation
